86332.3 (emmamglass/ProbioticsAndWomensHealth), a genome-scale metabolic model of Mogibacterium pumilum: subsystems with one or two reactions
The model file names no subsystems; reactions are grouped by the subsystem or pathway that their identifiers have in BiGG, VMH, KEGG or MetaCyc, so a group may be only a fragment of its pathway.
Gene identifiers with a prefix, such as mdv:C5Q96_07515, appear to be sequence matches in KEGG and can belong to other species.

beta-Alanine metabolism
1. L-Aspartate 1-Carboxy-Lyase (Beta-Alanine-Forming) (rxn00346_c), EC 4.1.1.11, 4.1.1.15
   L-Aspartate + H+ → beta-Alanine + CO2  (cytosol)
   Genes: mdv:C5Q96_07515
2. 3-Hydroxypropionyl-CoA hydro-lyase (rxn32064_c), EC 4.2.1.116, 4.2.1.17
   3-Hydroxypropanoyl-CoA ⇌ Acrylyl-CoA + H2O  (cytosol)
   Genes: dex:HWD60_13890

Ubiquinone and other terpenoid-quinone biosynthesis
1. Tyrosine Transaminase (rxn37937_c), EC 2.6.1.1, 2.6.1.5, 2.6.1.57
   2-Oxoglutarate + L-Tyrosine ⇌ p-hydroxyphenylpyruvate + L-Glutamate  (cytosol)
   Genes: mdv:C5Q96_05905 or mdv:C5Q96_04905 or mdv:C5Q96_05605 or mdv:C5Q96_04700 or mdv:C5Q96_00035 or mdv:C5Q96_00430
2. Nadh:Menaquinone Oxidoreductase (rxn11156_c), EC 1.6.5.2
   mql7 + NADH + H+ ⇌ Menaquinol + NAD  (cytosol)
   Genes: dat:HRM2_16600 or mtp:Mthe_1261

Ether lipid metabolism
1. R07385 (rxn33140_c), EC 3.1.4.4
   Plasmenylethanolamine + H2O ⇌ Aminoethanol + 2-Acyl-1-(1-alkenyl)-sn-glycero-3-phosphate + H+  (cytosol)
   Genes: tee:Tel_01060

fatty acid beta-oxidation II (peroxisome)
1. Acyl-Coa Oxidase (rxn35693_c), EC 1.3.3.6
   O2 + Hexanoyl-CoA → H2O2 + (2E)-Hexenoyl-CoA  (cytosol)
   Genes: fnu:FN1424 or aoe:Clos_0091

Galactose metabolism
1. 4-epimerase (rxn38829_c), EC 5.1.3.2
   UDP-glucose ⇌ UDP-galactose  (cytosol)
   Genes: mdv:C5Q96_00790 or mtho:MOTHE_c06240
2. ATP:D-galactose 1-phosphotransferase (rxn34770_c), EC 2.7.1.6
   Galactose + ATP ⇌ D-Galactose 1-phosphate + ADP + H+  (cytosol)
   Genes: mdv:C5Q96_00855

Carbon fixation in photosynthetic organisms
1. Transketolase, Putative (rxn31366_c), EC 2.2.1.1
   D-fructose-6-phosphate + Glyceraldehyde3-phosphate ⇌ D-Xylulose5-phosphate + D-Erythrose4-phosphate  (cytosol)
   Genes: mdv:C5Q96_00485 or mdv:C5Q96_00490
2. Sedoheptulose 1,7-Bisphosphate D-Glyceraldehyde-3-Phosphate-Lyase (rxn31868_c), EC 4.1.2.-, 4.1.2.13
   Glycerone-phosphate + D-Erythrose4-phosphate ⇌ Sedoheptulose 1,7-bisphosphate  (cytosol)
   Genes: mdv:C5Q96_00905 or mdv:C5Q96_01220

Styrene degradation
1. Acrylamidase (rxn38278_c), EC 3.5.1.4
   Acrylamide + H2O → Acrylate + NH3  (cytosol)
   Genes: vei:Veis_0353 or lagg:B0E33_10030

Valine, leucine and isoleucine biosynthesis
1. 2-Isopropylmalate Synthase (rxn30151_c), EC 2.3.3.13, 4.1.3.12
   3-Methyl-2-oxobutanoate + H2O + Acetyl-CoA → 2-Isopropylmalate + CoA + H+  (cytosol)
   Genes: bpb:bpr_I2255 or rho:RHOM_13905
2. Pyruvate:2-Oxobutanoate Acetaldehydetransferase (Decarboxylating) (rxn08043_c), EC 2.2.1.6
   Pyruvate + H+ + 2-Oxobutyrate ⇌ CO2 + 2-Aceto-2-hydroxybutanoate  (cytosol)

Chloroalkane and chloroalkene degradation
1. Reduced Ferredoxin:Acetylene Oxidoreductase (Atp-Hydrolysing) (rxn06926_c), EC 1.18.6.1
   Ethyne + H2O + ATP + H+ + Reducedferredoxin ⇌ Ethylene + ADP + Phosphate + Oxidizedferredoxin  (cytosol)
   Genes: mdv:C5Q96_04630 or ctyk:CTK_C15930 or cthd:CDO33_05160 or sgy:Sgly_2786 or mdv:C5Q96_04625

molybdenum cofactor biosynthesis
1. Adenylyl-Molybdopterin:Molybdate Molybdate Transferase (Amp-Forming) (rxn16583_c), EC 2.10.1.1
   Molybdate + 5'-O-{[({[(5aR,8R,9aR)-2-amino-4-oxo-6-sulfanyl-7-sulfido-3,5,5a,8,9a,10-hexahydro-4H-pyrano[3,2-g]pteridin-8-yl]methoxy}phosphinato)oxy]phosphinato}adenosine + H+ ⇌ Mo-molybdopterin + H2O + AMP  (cytosol)
   Genes: iva:Isova_2221 or aai:AARI_04680

Starch and sucrose metabolism
1. Adenosine Diphosphate Glucose Pyrophosphorylase (rxn19776_c), EC 2.7.7.27
   Glucose-1-phosphate + ATP → ADPglucose + PPi  (cytosol)
   Genes: spon:HME9304_00711
2. 1,4-alpha-D-Glucan:orthophosphate alpha-D-glucosyltransferase (rxn31426_c), EC 2.4.1.1
   Amylose + Glucose-1-phosphate ⇌ Starch + Phosphate  (cytosol)
   Genes: eel:EUBELI_20117

Inositol phosphate metabolism
1. 5-Deoxy-Glucuranate Isomerase (rxn12146_c), EC 5.3.1.-
   5-Deoxy glucuronic acid ⇌ DKH  (cytosol)
   Genes: abut:Ami103574_02585
2. D-Chiro-Inositol:Nad+ Oxidoreductase (rxn16798_c), EC 1.1.1.18, 1.1.1.369
   (+)-chiro-inositol + NAD ⇌ (2R,3R,4S,5S,6R)-2,3,4,5,6-pentahydroxycyclohexanone + NADH + H+  (cytosol)
   Genes: far:ABE41_017515

cyanate degradation
1. Carbonic acid hydro-lyase (rxn37640_c), EC 4.2.1.1
   H+ + H2CO3 ⇌ H2O + CO2  (cytosol)
   Genes: alg:AQULUS_11450 or azd:CDA09_02260

Limonene and pinene degradation
1. 4-isopropenyl-7-methyloxepan-2-one lactonohydrolase (rxn14136_c), EC 3.1.1.83
   (4S,7R)-4-Isopropenyl-7-methyl-2-oxo-oxepanone + H2O → (3S)-6-Hydroxy-3-isopropenyl-heptanoate + H+  (cytosol)
   Genes: lmoi:VV02_16325 or lmoi:VV02_08280

Caprolactam degradation
1. epsilon-Caprolactone lactonohydrolase (rxn02663_c), EC 3.1.1.-, 3.1.1.17
   2-Oxepanone + H2O → 6-Hydroxyhexanoate + H+  (cytosol)
   Genes: lmoi:VV02_16325 or lmoi:VV02_08280 or psl:Psta_4204

Benzoate degradation
1. 4-Carboxymuconolactone carboxy-lyase (rxn02483_c), EC 4.1.1.44
   4-Carboxymuconolactone + H+ → CO2 + 3-oxoadipate-enol-lactone  (cytosol)
   Genes: vbc:C5Q97_18630
2. 4-Carboxymethylbut-3-en-4-olide enol-lactonohydrolase (rxn02144_c), EC 3.1.1.24
   3-oxoadipate-enol-lactone + H2O ⇌ 3-Oxoadipate + H+  (cytosol)
   Genes: pfe:PSF113_1480 or fpl:Ferp_0905

Cyanoamino acid metabolism
1. (5-Glutamyl)-peptide:amino-acid 5-glutamyltransferase (rxn02791_c), EC 2.3.2.2
   L-3-Cyanoalanine + L-Glutamate ⇌ gamma-Glutamyl-beta-cyanoalanine + H2O  (cytosol)
   Genes: hpaz:K756_11830

dTDP-3-acetamido-alpha-D-fucose biosynthesis
1. acetyl-CoA:dTDP-3-amino-3,6-dideoxy-alpha-D-galactopyranose 3-N-acetyltransferase (rxn16713_c), EC 2.3.1.197
   dTDP-3-amino-3,6-dideoxy-alpha-D-galactopyranose + Acetyl-CoA → dTDP-3-N-acetyl-alpha-D-fucosamine + CoA + H+  (cytosol)
   Genes: ag:AAS55721

unsaturated, even numbered fatty acid beta-oxidation
1. Atech2 (rxn32636_c), EC 4.2.1.119, 4.2.1.17, 4.2.1.55
   3-Hydroxybutanoyl-CoA ⇌ H2O + Crotonyl-CoA  (cytosol)
   Genes: dex:HWD60_13890

Biotin metabolism
1. Biotin:CoA ligase (AMP-forming) (rxn00792_c), EC 6.2.1.11, 6.3.4.10, 6.3.4.11
   BIOT + ATP → Biotinyl-5-AMP + PPi  (cytosol)
   Genes: wci:WS105_0555 or mdv:C5Q96_01070
2. Biotinyl-5'-AMP:apo-[carboxylase] ligase (AMP-forming) (rxn06864_c), EC 6.3.4.10, 6.3.4.11, 6.3.4.15
   Apo-[carboxylase] + Biotinyl-5-AMP ⇌ AMP + 2 H+ + Holo-[carboxylase]  (cytosol)
   Genes: wci:WS105_0555 or mdv:C5Q96_01070

pyruvate fermentation to acetate and lactate I
1. Pyruvate Dehydrogenase (rxn30418_c), EC 1.2.1.-, 1.2.1.M10, 1.2.4.1
   NAD + CoA + Pyruvate ⇌ NADH + CO2 + Acetyl-CoA  (cytosol)
   Genes: mdv:C5Q96_07255

superpathway of cytosolic glycolysis (plants), pyruvate dehydrogenase and TCA cycle
1. 2-Oxoglutarate dehydrogenase complex (rxn17745_c), EC 1.2.1.M9, 1.2.4.2, 1.8.1.4
   NAD + CoA + 2-Oxoglutarate ⇌ Succinyl-CoA + NADH + CO2  (cytosol)
   Genes: mdv:C5Q96_07255

citrate lyase activation
1. Atp:3'-Dephospho-Coa 5-Triphosphoribosyltransferase (rxn09320_c), EC 2.4.2.52, 2.7.8.25
   ATP + Dephospho-CoA ⇌ 2'-(5''-triphosphoribosyl)-3'-dephospho-CoA + Adenine  (cytosol)
   Genes: auh:AWM75_07060

Biosynthesis of ansamycins
1. 1-deoxy-1-imino-D-erythrose 4-phosphate synthase (rxn38499_c), EC 2.2.1.1
   Aminofructose 6-phosphate + ribose-5-phosphate ⇌ Iminoerythrose 4-phosphate + Sedoheptulose7-phosphate  (cytosol)
   Genes: mdv:C5Q96_00485 or mdv:C5Q96_00490

Aminoacyl-tRNA biosynthesis
1. Glu-Trna(Gln):L-Glutamine Amido-Ligase(Adp-Forming) (rxn10534_c), EC 6.3.5.7
   Glu-tRNA(Gln) + H2O + ATP + L-Glutamine ⇌ Gln-tRNA(Gln) + ADP + Phosphate + L-Glutamate + H+  (cytosol)
   Genes: mru:mru_1426

Geraniol degradation
1. 3-hydroxy-5-methylhex-4-enoyl-CoA:NAD+ oxidoreductase (rxn07883_c), EC 1.1.1.35
   3-Hydroxy-5-methylhex-4-enoyl-CoA + NAD ⇌ 5-Methyl-3-oxo-4-hexenoyl-CoA + NADH + H+  (cytosol)
   Genes: mdv:C5Q96_05340

Tyrosine metabolism
1. 3,4-Dihydroxy-L-Phenylalanine:Oxygen 4,5-Oxidoreductase (Recyclizing) (rxn01494_c), EC 1.13.11.-, 1.13.11.29
   L-Dopa + O2 → 4-(L-Alanin-3-yl)-2-hydroxy-cis,cis-muconate 6-semialdehyde + H+  (cytosol)
   Genes: vrm:44547418_01806

Tropane, piperidine and pyridine alkaloid biosynthesis
1. (E)-cinnamoyl-CoA:(R)-phenyllactate CoA-transferase (rxn07603_c), EC 2.8.3.17
   (E)-Cinnamoyl-CoA + PLCT ⇌ (R)-Phenyllactyl-CoA + (E)-Cinnamate + H+  (cytosol)
   Genes: pcol:F1325_16665 or piv:NCTC13079_00074

Biosynthesis of unsaturated fatty acids
1. rxn07573 (rxn07573_c), EC 1.1.1.-
   3-Oxostearoyl-CoA + NADPH + H+ ⇌ 3-Hydroxystearoyl-CoA + NADP  (cytosol)
   Genes: mdv:C5Q96_01050

superpathway of seleno-compound metabolism
1. O3-Acetyl-L-serine acetate-lyase (adding hydrogen sulfide) (rxn35480_c), EC 2.5.1.47
   O-Acetyl-L-serine + Selenide ⇌ Selenocysteine + Acetate  (cytosol)
   Genes: mdv:C5Q96_00050

C5-Branched dibasic acid metabolism
1. Succinyl-CoA:citramalate CoA-transferase (rxn01734_c), EC 2.8.3.20, 2.8.3.7
   Itaconate + Succinyl-CoA ⇌ Itaconyl-CoA + Succinate  (cytosol)
   Genes: mdv:C5Q96_06590

Ascorbate and aldarate metabolism
1. L-Gulono-1,4-lactone lactonohydrolase (rxn32924_c), EC 3.1.1.17, 3.1.1.25
   L-Gulonolactone + H2O ⇌ Gulonate + H+  (cytosol)
   Genes: psl:Psta_4204
2. L-Galactose:Nad+ 1-Oxidoreductase (rxn07490_c), EC 1.1.1.122, 1.1.1.316
   L-Galactose + NAD ⇌ L-Galactono-1,4-lactone + NADH + H+  (cytosol)
   Genes: ban:BA_3463

Polyketide sugar unit biosynthesis
1. Dtdp-3-Amino-3,4,6-Trideoxy-D-Glucose:2-Oxoglutarate Aminotransferase (rxn04288_c), EC 2.6.1.-
   dTDP-3-oxo-4,6-dideoxy-D-glucose + L-Glutamate ⇌ dTDP-3-amino-3,4,6-trideoxy-D-glucose + 2-Oxoglutarate  (cytosol)
   Genes: plat:C6W10_35925

Arachidonic acid metabolism
1. Glutathione: 15-HPETE oxidoreductase (rxn04841_c), EC 1.11.1.9
   15(S)-HPETE + 2 GSH → Oxidized glutathione + 15(S)-HETE + H2O  (cytosol)
   Genes: mdv:C5Q96_07820 or mdv:C5Q96_07265
2. Glutathione: 5-HPETE oxidoreductase (rxn04840_c), EC 1.11.1.9
   5(S)-HPETE + 2 GSH → 5-HETE + H2O + Oxidized glutathione  (cytosol)
   Genes: mdv:C5Q96_07820 or mdv:C5Q96_07265

Lipoic acid metabolism
1. ATP:lipoate adenylyltransferase (rxn15699_c), EC 2.7.7.63
   ATP + (R)-Lipoic acid → PPi + Lipoyl-AMP  (cytosol)
   Genes: mdv:C5Q96_07250
2. rxn07585 (rxn07585_c), EC 2.7.7.63
   Lipoyl-AMP + Apoprotein ⇌ Protein N6-(lipoyl)lysine + AMP + 2 H+  (cytosol)
   Genes: mdv:C5Q96_07250

Butirosin and neomycin biosynthesis
1. FMNH2:NAD+ oxidoreductase (rxn03974_c), EC 1.5.1.-, 1.5.1.29, 1.5.1.39
   NAD + FMNH2 ⇌ NADH + FMN + H+  (cytosol)
   Genes: dho:Dia5BBH33_16730 or mpi:Mpet_2012
2. FMN reductase (rxn13939_c), EC 1.5.1.-, 1.5.1.29, 1.5.1.38
   NADPH + FMN + H+ ⇌ NADP + FMNH2  (cytosol)
   Genes: dho:Dia5BBH33_16730 or mpi:Mpet_2012

Phenylpropanoid biosynthesis
1. S-Adenosyl-L-Methionine:Caffeoyl-Coa 3-O-Methyltransferase (rxn33703_c), EC 2.1.1.104
   5-Hydroxyferuloyl-CoA + S-Adenosyl-L-methionine ⇌ Sinapoyl-CoA + S-Adenosyl-homocysteine + H+  (cytosol)
   Genes: bce:BC4378

Streptomycin biosynthesis
1. myo-Inositol:NAD+ 2-oxidoreductase (rxn00879_c), EC 1.1.1.18
   L-Inositol + NAD ⇌ 2-Inosose + NADH + H+  (cytosol)
   Genes: far:ABE41_017515

Pentose and glucuronate interconversions
1. D-xylose:NAD+ 1-oxidoreductase (rxn15186_c), EC 1.1.1.121
   beta-D-Xylose + NAD ⇌ D-Xylonolactone + NADH + H+  (cytosol)
   Genes: mdv:C5Q96_01585
2. UTP:alpha-D-glucose-1-phosphate uridylyltransferase (rxn00213_c), EC 2.7.7.9
   UTP + Glucose-1-phosphate ⇌ PPi + UDP-glucose  (cytosol)

Sphingolipid metabolism
1. Acylneuraminyl hydrolase (rxn15443_c), EC 3.2.1.18
   Cerebroside + 5-acetamido-3,5-dideoxy-D-glycero-beta-D-galacto-non-2-ulopyranosonate ⇌ GM4 + H2O  (cytosol)
   Genes: roo:G5S37_06950

L-valine degradation II
1. RXN-7643 (rxn24344_c), EC 4.1.1.1, 4.1.1.72
   H+ + 3-Methyl-2-oxobutanoate → 2-methylpropionaldehyde + CO2  (cytosol)

nitrogen fixation II (flavodoxin)
1. Reduced Flavodoxin:Dinitrogen Oxidoreductase (Atp-Hydrolysing) (rxn20288_c), EC 1.19.6.1
   6 Reduced-flavodoxins + H2O + ATP + 7 H+ + N2 ⇌ 6 Oxidized-flavodoxins + ADP + Phosphate + 2 NH3  (cytosol)

iron reduction and absorption
1. RXN-9458.ce (rxn25583_c)
   2 Fe2+ [extracellular] ⇌ 2 Fe2+ [cytosol]

homolactic fermentation
1. Glucose 6 Phosphate Isomerase (rxn33838_c), EC 5.3.1.9
   D-glucose-6-phosphate ⇌ 6-O-phosphonato-beta-D-fructofuranose  (cytosol)

L-lysine degradation VI
1. L-Lysine:2-Oxoglutarate 6-Aminotransferase (rxn39268_c)
   2-Oxoglutarate + L-Lysine ⇌ Allysine + L-Glutamate  (cytosol)

L-methionine biosynthesis IV (archaea)
1. rxn41427_c, EC 2.8.1.m
   3 H+ + H2S + L-Aspartate4-semialdehyde + 2 Reduced-ferredoxins ⇌ H2O + Homocysteine + 2 Oxidized-ferredoxins  (cytosol)

pyoverdine I biosynthesis
1. rxn42091_c
   L-2,4-Diaminobutyrate + 2 N5-formyl-N5-hydroxy-L-ornithine + 11 ATP + L-Glutamate + L-Lysine + L-Arginine + 2 L-Serine + L-Tyrosine + 2 L-Threonine ⇌ ferribactin + H2O + 11 PPi + 11 AMP + 22 H+  (cytosol)
2. RXN-11126 (rxn21417_c)
   2 N5-formyl-N5-hydroxy-L-ornithine + L-Glutamate + L-Lysine + L-Arginine + 2 L-Serine + L-Tyrosine + 2 L-Threonine + L-2,4-Diaminobutyrate ⇌ ferribactin + 12 H2O  (cytosol)

nitrite-dependent anaerobic methane oxidation
1. R09996 (rxn16842_c)
   2 NO ⇌ O2 + N2  (cytosol)

nitrogen fixation I (ferredoxin)
1. NITROGENASE-RXN (rxn20289_c), EC 1.18.6.1
   16 H2O + 16 ATP + N2 + 8 Reduced-ferredoxins ⇌ 16 ADP + 16 Phosphate + 2 NH3 + 6 H+ + H2 + 8 Oxidized-ferredoxins  (cytosol)